Organism: Echinococcus multilocularis. Proteins placed by automatic annotation (unreviewed entries).

Sub-pathway: L-glutamate 5-semialdehyde from L-ornithine
Step 1 of 1: ornithine aminotransferase (EC 2.6.1.13). Genes: EmuJ_001032200 (U6I0U1)
  a 2-oxocarboxylate + L-ornithine = L-glutamate 5-semialdehyde + an L-alpha-amino acid [RHEA:13877]

Sub-pathway: L-proline from L-glutamate 5-semialdehyde
Step 1 of 1: pyrroline-5-carboxylate reductase (EC 1.5.1.2). Genes: EmuJ_000233100 (A0A087W1J1)
  L-proline + NADP(+) = (S)-1-pyrroline-5-carboxylate + NADPH + 2 H(+) [RHEA:14109]
  L-proline + NAD(+) = (S)-1-pyrroline-5-carboxylate + NADH + 2 H(+) [RHEA:14105]

Pathway: L-proline biosynthesis (amino-acid biosynthesis) in Echinococcus multilocularis.
